One subsystem of Gut microbiome atlas model msp_1374, a genome-scale metabolic model of unclassified Clostridiales 2 (metagenomic species pangenome msp_1374): 6 reactions.
The model file names no subsystems; reactions are grouped by the subsystem or pathway that their identifiers have in BiGG, VMH, KEGG or MetaCyc, so a group may be only a fragment of its pathway.

- S-Adenosyl-L-methionine + 2-Hydroxyestrone → S-Adenosyl-homocysteine + H+ + 2-Methoxyestrone in the cytosol. rxn03258 (EC 2.1.1.6), no gene assigned.
- S-Adenosyl-L-methionine + 2-OH-Estradiol → S-Adenosyl-homocysteine + H+ + 2-Methoxyestradiol-17beta in the cytosol. rxn03260 (EC 2.1.1.-), no gene assigned.
- NADH + H+ + Urocortisone → NAD + Cortolone in the cytosol. Cortolone:NAD+ oxidoreductase (EC 1.1.1.53), no gene assigned.
- NADH + H+ + Urocortisol → NAD + Cortol in the cytosol. Cortol:NAD+ oxidoreductase (EC 1.1.1.53), no gene assigned.
- NADH + H+ + 5beta-Pregnane-3alpha,21-diol-11,20-dione → NAD + 3alpha,20alpha,21-Trihydroxy-5beta-pregnane-11-one in the cytosol. 3alpha,20alpha,21-Trihydroxy-5beta-pregnane-11-one:NAD+ (EC 1.1.1.53), no gene assigned.
- NADH + H+ + 3alpha-Hydroxy-5beta-pregnane-20-one → NAD + Diol in the cytosol. Pregnanediol:NAD+ oxidoreductase (EC 1.1.1.53), no gene assigned.

Subsystem: Steroid hormone biosynthesis